Organism: Aspergillus caelatus. Proteins placed by automatic annotation (unreviewed entries).

Member: thymidylate synthase (EC 2.1.1.45). Genes: BDV27DRAFT_144391 (A0A5N7AAC1)
  dUMP + (6R)-5,10-methylene-5,6,7,8-tetrahydrofolate = 7,8-dihydrofolate + dTMP [RHEA:12104]

Pathway: dTTP biosynthesis (pyrimidine metabolism) in Aspergillus caelatus.
